Polypeptide chain elongation in Papilio xuthus

Class: Protein biosynthesis. Proteins placed by automatic annotation (unreviewed entries).

Other members. Genes: RR46_03729 (A0A194PZ19)
